Amine and polyamine biosynthesis

Organism: Lolium perenne
Source: Plant Reactome R-LPR-5096066; GO: amine biosynthetic process (GO:0009309)

Inferred computationally, by protein orthology, from the curated rice pathway; names of forms and residue numbers follow that pathway's proteins.

Part of: Metabolism and regulation
Contains the pathways:
- Putrescine biosynthesis I
- Putrescine biosynthesis II
- Spermine biosynthesis
- Spermidine biosynthesis
- Allantoin degradation

Genes (sub-pathways included) (13): KYUSg_chr2.39982, KYUSg_chr2.39986, KYUSg_chr2.54454, KYUSg_chr3.27229, KYUSg_chr7.16328, KYUSg_chr7.4240, LOC127298837, LOC127301733, LOC127311454, LOC127333752, LOC127334604, LOC127335416, LOC127341303